CDP-diacylglycerol biosynthesis in Xenorhabdus kozodoii

Class: Phospholipid metabolism. Proteins placed by automatic annotation (unreviewed entries).

Sub-pathway: CDP-diacylglycerol from sn-glycerol 3-phosphate
Step 1 of 3: glycerol-3-phosphate 1-O-acyltransferase (EC 2.3.1.15). Genes: plsB (Xkoz_02050, A0A2D0LBV0)
  sn-glycerol 3-phosphate + an acyl-CoA = a 1-acyl-sn-glycero-3-phosphate + CoA [RHEA:15325]
Step 2 of 3: 1-acylglycerol-3-phosphate O-acyltransferase (EC 2.3.1.51). Genes: Xkoz_02504 (A0A2D0L8X5)
  a 1-acyl-sn-glycero-3-phosphate + an acyl-CoA = a 1,2-diacyl-sn-glycero-3-phosphate + CoA [RHEA:19709]
Step 3 of 3: phosphatidate cytidylyltransferase (EC 2.7.7.41). Genes: Xkoz_02087 (A0A2D0LC11)
  a 1,2-diacyl-sn-glycero-3-phosphate + CTP + H(+) = a CDP-1,2-diacyl-sn-glycerol + diphosphate [RHEA:16229]
